L-phenylalanine degradation in Pseudomonas saudiphocaensis

Class: Amino-acid degradation. Proteins placed by automatic annotation (unreviewed entries).

Sub-pathway: acetoacetate and fumarate from L-phenylalanine
Step 1 of 6: phenylalanine 4-monooxygenase (EC 1.14.16.1). Genes: phhA (BN1079_03133, A0A078LX45)
  (6R)-L-erythro-5,6,7,8-tetrahydrobiopterin + L-phenylalanine + O2 = (4aS,6R)-4a-hydroxy-L-erythro-5,6,7,8-tetrahydrobiopterin + L-tyrosine [RHEA:20273]
